Organism: Siculibacillus lacustris. Proteins placed by automatic annotation (unreviewed entries).

Sub-pathway: phenylpyruvate from prephenate
Step 1 of 1: prephenate dehydratase (EC 4.2.1.51). Genes: EYW49_14005 (A0A4Q9VLS1)
  prephenate + H(+) = 3-phenylpyruvate + CO2 + H2O [RHEA:21648]

Pathway: L-phenylalanine biosynthesis (amino-acid biosynthesis) in Siculibacillus lacustris.
